phytate degradation I

Organism: Theobroma cacao
Source: CocoaCyc enzyme list, placed on PMN pathways by enzyme name (computationally predicted pathway/genome database)

Identifier: PWY-4702
Pathway class: Phytate Degradation
Evidence in the reference record: experimental
References: PMID 10879469, 12405789

Summary (from the reference record of this pathway):
General Information: Phytate (phytic acid) is the most abundant myo-inositol phosphate (hexakisphosphate) in plant cells. Phytate serves as a storage form of myo-inositol, phosphate and mineral nutrients for utilization during seed germination and seedling growth. It is deposited within single-membrane storage organelles referred to as protein bodies and is usually present as mixed complexes with minerals (K+, Mg2+, Ca2+, Fe2+, Zn2+) known as phytin [PMID 11590064, 8744268]. Up to 80% of the total seed phosphorus is stored in phytin [PMID 15700415]. Although phytate is found in large quantities in seeds, it is also present in other plant tissues and organs such as pollen, roots, tuber and turions (for review see [PMID 14568069]). The potential of phytate to form very stable complexes with mineral and proteins confers upon this molecule its notorious antinutritional properties. Humans and monogastric animals lack the hydrolytic phytases in their digestive tract. Therefore, the high concentrations of phytate in food grains and its ability to chelate mineral cations compromise mineral absorption. Undigested phytate in animal waste also contributes to eutrophication and environmental phosphorus pollution [PMID 11590064, 11906835]. The degradation of phytate is achieved by a group of enzymes called phytases which have been mostly studied in microorganisms and plants. Phytases belong to a special class of phosphomonoesterases and are capable of initiating the stepwise release of phosphate from phytate. Phytases are used to reduce the level of phosphate pollution in areas of intensive animal production. Addition of adequate amounts of microbial phytases in animal feed improves the utilization of phosphate from phytate, allowing for a reduction in inorganic phosphate supplementation in the diets for simple-stomached animals. As a result, the fecal phosphate excretion of these animals may be reduced by up to 50%. Finally, phytases can improve the nutritional value of plant-based foods (especially grains) by increasing the availability of the minerals chelated in phytin. This Pathway in Plants: The degradation of phytate into myo-inositol phosphate intermediates and, finally, myo-inositol, is performed by phytases which catalyze the removal of all the phosphate residues of the phytate molecule in a sequential order. Each myo-inositol intermediate is released from the enzyme and may become a substrate for further hydrolysis [PMID 12405789]. To date two main types of phytases have been described: 3-phytases (myo-inositol hexakisphosphate 3-phosphorylase, EC 3.1.3.8) and 4-phytases (myo-inositol hexakisphosphate 6-phosphorylase, EC 3.1.3.26), which lead to the production of Ins(1,2,4,5,6)P5 and Ins(1,2,3,5,6)P5, respectively, from phytate. The main phytate degradation route elucidated in legumes, cereals, Saccharomyces cerevisiae and Pseudomonas, then, goes from the conversion of either of these two compounds to Ins(1,2,5,6)P4, Ins(1,2,6)P3 and Ins(1,2)P2 [PMID 12405789]. A minor route proceeds through the dephosphorylation of Ins(1,2,3,5,6)P5 to Ins(1,2,3,6)P4. This minor branch results from lesser activities from the same enzymes involved in the catalysis of the reaction of the main branch, rather than that of the activity of a different set of enzymes [PMID 12405789, 10879469]. Note on Inositol Phosphates: Inositol phosphates containing the (1,2,3)-trisphosphate cluster are iron-binding antioxidants [PMID 9034232], and Ins(1,2,3,6)P4 has a structure that is moderately effective in opening calcium channels [PMID 9160166, 8141257]. In addition, Ins(1,2,6)P3 has anti-inflammatory and antisecretory properties.

Steps:
1. phytate + H2O => D-myo-inositol (1,2,3,5,6) pentakisphosphate + phosphate (EC 3.1.3.26; RXN-7241)
   enzyme: myo-inositol-hexakisphosphate 4-phosphohydrolase, encoded by Thecc.01G224100, Thecc.04G202800, Thecc.04G202700
2. D-myo-inositol (1,2,3,5,6) pentakisphosphate + H2O => D-myo-inositol (1,2,3,6) tetrakisphosphate + phosphate (RXN-7247)
   no enzyme is linked to this step in the database
3. D-myo-inositol (1,2,3,6) tetrakisphosphate + H2O => D-myo-inositol (1,2,3) trisphosphate + phosphate (RXN-7248)
   no enzyme is linked to this step in the database
4. D-myo-inositol (1,2,3) trisphosphate + H2O => D-myo-inositol (1,2) bisphosphate + phosphate (EC 3.1.3.62; RXN-7250)
   no enzyme is linked to this step in the database
5. D-myo-inositol (1,2,3,6) tetrakisphosphate + H2O => D-myo-inositol (1,2,6) trisphosphate + phosphate (RXN-7249)
   no enzyme is linked to this step in the database
   follows step 2
6. phytate + H2O => D-myo-inositol (1,2,4,5,6)-pentakisphosphate + phosphate (EC 3.1.3.8; RXN0-1001)
   enzyme: 3-phytase, encoded by Thecc.10G011300, Thecc.04G211400
7. D-myo-inositol (1,2,4,5,6)-pentakisphosphate + H2O => D-myo-inositol (1,2,5,6) tetrakisphosphate + phosphate (RXN-7243)
   no enzyme is linked to this step in the database
8. D-myo-inositol (1,2,3,5,6) pentakisphosphate + H2O => D-myo-inositol (1,2,5,6) tetrakisphosphate + phosphate (RXN-7242)
   no enzyme is linked to this step in the database
   follows step 1
9. D-myo-inositol (1,2,5,6) tetrakisphosphate + H2O => D-myo-inositol (1,2,6) trisphosphate + phosphate (RXN-7244)
   no enzyme is linked to this step in the database
   follows step 7
10. D-myo-inositol (1,2,6) trisphosphate + H2O => D-myo-inositol (1,2) bisphosphate + phosphate (RXN-7245)
   no enzyme is linked to this step in the database
   follows step 5
11. D-myo-inositol (1,2) bisphosphate + H2O => 1D-myo-inositol 1-monophosphate + phosphate (EC 3.1.3; RXN-7251)
   no enzyme is linked to this step in the database
   follows step 4
12. H2O + 1D-myo-inositol 1-monophosphate => myo-inositol + phosphate (EC 3.1.3.25; RXN0-5408)
   no enzyme is linked to this step in the database
13. D-myo-inositol (1,2) bisphosphate + H2O => 1D-myo-inositol 2-monophosphate + phosphate (EC 3.1.3.62; RXN-7246)
   no enzyme is linked to this step in the database
   follows step 4, 10
14. 1D-myo-inositol 2-monophosphate + H2O => myo-inositol + phosphate (EC 3.1.3.25; RXN-7253)
   no enzyme is linked to this step in the database

Genes (5): Thecc.01G224100, Thecc.04G202800, Thecc.04G202700, Thecc.10G011300, Thecc.04G211400
